Pentose phosphate pathway in Aphanizomenon flos-aquae DEX188

Genome GCA_017346855.1 (Cyanobacteriota); 7 of 8 orthologous groups present.

- Zwf, Glucose-6-phosphate dehydrogenase (COG0364; EC 1.1.1.49): HEQ12_13515 (QSV67834.1, 509 aa)
  D-glucose 6-phosphate + NADP(+) = 6-phospho-D-glucono-1,5-lactone + NADPH + H(+)
- Pgl, 6-phosphogluconolactonase (COG0363; EC 3.1.1.31): HEQ12_02440 (QSV65935.1, 258 aa), HEQ12_18805 (QSV68745.1, 240 aa)
  6-phospho-D-glucono-1,5-lactone + H2O = 6-phospho-D-gluconate + H(+)
- Gnd, 6-phosphogluconate dehydrogenase (COG0362; EC 1.1.1.44): HEQ12_10910 (QSV67392.1, 476 aa)
  6-phospho-D-gluconate + NADP(+) = D-ribulose 5-phosphate + CO2 + NADPH
- Rpe, Ribulose-5-phosphate 3-epimerase (COG0036; EC 5.1.3.1): HEQ12_00235 (QSV65556.1, 236 aa)
  D-ribulose 5-phosphate = D-xylulose 5-phosphate
- RpiA, Ribose 5-phosphate isomerase A (COG0120; EC 5.3.1.6): HEQ12_04610 (QSV66299.1, 236 aa)
  aldehydo-D-ribose 5-phosphate = D-ribulose 5-phosphate
- TktA, Transketolase (COG0021; EC 2.2.1.1): HEQ12_20445 (QSV69030.1, 668 aa)
  D-sedoheptulose 7-phosphate + D-glyceraldehyde 3-phosphate = aldehydo-D-ribose 5-phosphate + D-xylulose 5-phosphate
- TalB, Transaldolase (COG0176; EC 2.2.1.2): HEQ12_01380 (QSV65743.1, 333 aa), HEQ12_12780 (QSV67711.1, 212 aa)
  D-sedoheptulose 7-phosphate + D-glyceraldehyde 3-phosphate = D-erythrose 4-phosphate + beta-D-fructose 6-phosphate
Not found in this genome: RpiB (COG0698)
